Phospholipid biosynthesis in Brevundimonas subvibrioides ATCC 15264

Genome GCF_000144605.1 (Alphaproteobacteria); 5 of 8 orthologous groups present.

- PlsC, 1-acyl-sn-glycerol-3-phosphate acyltransferase (COG0204; EC 2.3.1.51): BRESU_RS10765 (WP_013269581.1, 260 aa), BRESU_RS16490 (WP_013270710.1, 235 aa)
  a 1-acyl-sn-glycero-3-phosphate + an acyl-CoA = a 1,2-diacyl-sn-glycero-3-phosphate + CoA
- CdsA, CDP-diglyceride synthetase (COG0575; EC 2.7.7.41): BRESU_RS12420 (WP_013269904.1, 274 aa)
  a 1,2-diacyl-sn-glycero-3-phosphate + CTP + H(+) = a CDP-1,2-diacyl-sn-glycerol + diphosphate
- Cls, Phosphatidylserine/phosphatidylglycerophosphate/cardiolipin synthase (COG1502; EC 2.7.8.8): BRESU_RS11355 (WP_013269698.1, 489 aa)
  a CDP-1,2-diacyl-sn-glycerol + L-serine = a 1,2-diacyl-sn-glycero-3-phospho-L-serine + CMP + H(+)
- PgsA, Phosphatidylglycerophosphate synthase (COG0558; EC 2.7.8.5): BRESU_RS05400 (WP_013268501.1, 211 aa), BRESU_RS10900 (WP_013269608.1, 187 aa)
  a CDP-1,2-diacyl-sn-glycerol + sn-glycerol 3-phosphate = a 1,2-diacyl-sn-glycero-3-phospho-(1'-sn-glycero-3'-phosphate) + CMP + H(+)
- PgpB, Membrane-associated phospholipid phosphatase (COG0671; EC 3.1.3.27): BRESU_RS00920 (WP_013267602.1, 250 aa), BRESU_RS16250 (WP_013270662.1, 268 aa)
  a 1,2-diacyl-sn-glycero-3-phospho-(1'-sn-glycero-3'-phosphate) + H2O = a 1,2-diacyl-sn-glycero-3-phospho-(1'-sn-glycerol) + phosphate
Not found in this genome: PlsB (COG2937), Psd (COG0688), PgpA (COG1267)
